One subsystem of Minicystis-rosea (paromita98/RECONSTRUCTION-OF-GENOME-SCALE-METABOLIC-MODEL), a genome-scale metabolic model of Minicystis rosea: 19 reactions and 3 genes.

1. Ethanol:NAD+ oxidoreductase, EC 1.1.1.1
   NAD + Ethanol ⇌ H+ + NADH + Acetaldehyde  (cytosol)
   Genes: NZ_CP016211_1_3667514_3666414

2. acetaldehyde:NAD+ oxidoreductase (CoA-acetylating), EC 1.2.1.10
   NAD + CoA + Acetaldehyde ⇌ H+ + NADH + Acetyl-CoA  (cytosol)
   Genes: NZ_CP016211_1_5021312_5022634

3. Glycerol:NAD+ oxidoreductase, EC 1.1.1.21, 1.1.1.139
   NAD + Glycerol ⇌ H+ + NADH + D-Glyceraldehyde  (cytosol)
   Genes: NZ_CP016211_1_14617709_14618524 or NZ_CP016211_1_3667514_3666414

4. butanal:NAD+ oxidoreductase (CoA-acylating), EC 1.2.1.10
   NAD + CoA + Butanal ⇌ H+ + NADH + Butyryl-CoA  (cytosol)
   Genes: NZ_CP016211_1_5021312_5022634

5. Retinol:NAD+ oxidoreductase, EC 1.1.1.1
   NAD + Retinol ⇌ H+ + NADH + Retinal  (cytosol)
   Genes: NZ_CP016211_1_3667514_3666414

6. Propane-1,3-diol:NAD+ 1-oxidoreductase, EC 1.1.1.1
   H+ + NADH + Propanal ⇌ NAD + Optal  (cytosol)
   Genes: NZ_CP016211_1_3667514_3666414

7. Phenylethylalcohol:NAD+ oxidoreductase, EC 1.1.1.90
   NAD + 2-phenylethanol ⇌ H+ + NADH + alpha-Tolualdehyde  (cytosol)
   Genes: NZ_CP016211_1_3667514_3666414

8. 4-Hydroxyphenylethanol:NAD+ oxidoreductase, EC 1.1.1.90
   NAD + Tyrosol ⇌ H+ + NADH + 4-Hydroxyphenylacetaldehyde  (cytosol)
   Genes: NZ_CP016211_1_3667514_3666414

9. rxn03282, EC 1.1.1.1
   NAD + 5beta-Cholestane-3alpha,7alpha,26-triol ⇌ H+ + NADH + 3alpha,7alpha-Dihydroxy-5beta-cholestan-26-al  (cytosol)
   Genes: NZ_CP016211_1_3667514_3666414

10. 3,4-Dihydroxyphenylethyleneglycol:NAD+ oxidoreductase, EC 1.1.1.1
   NAD + 3,4-Dihydroxyphenylethyleneglycol ⇌ H+ + NADH + 3,4-Dihydroxymandelaldehyde  (cytosol)
   Genes: NZ_CP016211_1_3667514_3666414

11. 3-Methylbutanol:NAD(P) oxidoreductase, EC 1.1.1.1
   NAD + Isoamyl alcohol ⇌ H+ + NADH + 3-Methylbutanal  (cytosol)
   Genes: NZ_CP016211_1_3667514_3666414

12. 1-hydroxymethylnaphthalene:NAD+ oxidoreductase, EC 1.1.1.1
   NAD + 1-Naphthalenemethanol ⇌ H+ + NADH + 1-Naphthaldehyde  (cytosol)
   Genes: NZ_CP016211_1_3667514_3666414

13. (2-naphthyl)methanol:NAD+ oxidoreductase, EC 1.1.1.1
   NAD + (2-Naphthyl)methanol ⇌ H+ + NADH + 2-Naphthaldehyde  (cytosol)
   Genes: NZ_CP016211_1_3667514_3666414

14. Trichloroethanol:NAD+ oxidoreductase, EC 1.1.1.1
   H+ + NADH + Chloral hydrate → H2O + NAD + Trichloroethanol  (cytosol)
   Genes: NZ_CP016211_1_3667514_3666414

15. alcophosphamide:NAD+ oxidoreductase, EC 1.1.1.1
   H+ + NADH + Aldophosphamide ⇌ NAD + Alcophosphamide  (cytosol)
   Genes: NZ_CP016211_1_3667514_3666414

16. 2-phenyl-1,3-propanediol monocarbamate:NAD+ oxidoreductase, EC 1.1.1.1
   NAD + 2-Phenyl-1,3-propanediol monocarbamate ⇌ H+ + NADH + 3-Carbamoyl-2-phenylpropionaldehyde  (cytosol)
   Genes: NZ_CP016211_1_3667514_3666414

17. 4-hydroxy-5-phenyltetrahydro-1,3-oxazin-2-one:NAD+ oxidoreductase, EC 1.1.1.1
   NAD + 4-Hydroxy-5-phenyltetrahydro-1,3-oxazin-2-one ⇌ H+ + NADH + 5-Phenyl-1,3-oxazinane-2,4-dione  (cytosol)
   Genes: NZ_CP016211_1_3667514_3666414

18. trans-3-Chloro-2-propene-1-ol:NAD+ oxidoreductase, EC 1.1.1.1
   NAD + trans-3-Chloro-2-propene-1-ol ⇌ H+ + NADH + 3-Chloroallyl aldehyde  (cytosol)
   Genes: NZ_CP016211_1_3667514_3666414

19. cis-3-Chloro-2-propene-1-ol:NAD+ oxidoreductase, EC 1.1.1.1
   NAD + cis-3-Chloro-2-propene-1-ol ⇌ H+ + NADH + cis-3-Chloroallyl aldehyde  (cytosol)
   Genes: NZ_CP016211_1_3667514_3666414

Genes: NZ_CP016211_1_5021312_5022634, NZ_CP016211_1_3667514_3666414, NZ_CP016211_1_14617709_14618524

Subsystem: ethanol degradation I